# Protein modification > phosphorylation > CAMK protein kinase superfamily > SNF1-related SnRK1 kinase complex > regulatory subunit beta

Organism: Glycine max
Source: MapMan bin assignment (MapMan store resource 533)

Genes assigned to this bin (10):
- LOC100811585 (SNF1-related protein kinase regulatory subunit beta-2)
- LOC100785077 (SNF1-related protein kinase regulatory subunit beta-3)
- LOC100789052 (SNF1-related protein kinase regulatory subunit beta-1)
- LOC100793165 (SNF1-related protein kinase regulatory subunit beta-1)
- LOC100804752 (SNF1-related protein kinase regulatory subunit beta-2)
- LOC100801399 (SNF1-related protein kinase regulatory subunit beta-2)
- LOC102661902 (SNF1-related protein kinase regulatory subunit beta-3)
- LOC100805688 (SNF1-related protein kinase regulatory subunit beta-2)
- LOC100777497 (SNF1-related protein kinase regulatory subunit beta-2)
- LOC100786269 (SNF1-related protein kinase regulatory subunit beta-2)

Identifier: 18.4.5.1.2
Parent bin: Protein modification > phosphorylation > CAMK protein kinase superfamily > SNF1-related SnRK1 kinase complex
